Lipid metabolism > sphingolipid biosynthesis > serine C-palmitoyltransferase regulator (ORM)
Acer truncatum, MapMan bin assignment (PLAZA 5.0)

Identifier: 5.4.2
Parent bin: Lipid metabolism > sphingolipid biosynthesis

Genes assigned to this bin (2):
- Atru.chr5.710
- Atru.chr9.1916
